Phenylacetate degradation in Rhodococcus erythropolis PR4

Class: Aromatic compound metabolism. Proteins placed by automatic annotation (unreviewed entries).

Member: phenylacetate--CoA ligase (EC 6.2.1.30). Genes: paaF (RER_55450, C0ZSR1)
  2-phenylacetate + ATP + CoA = phenylacetyl-CoA + AMP + diphosphate [RHEA:20956]
